EMBL GEMs Vagococcus lutrae LBD1: Pyrimidine metabolism
Organism: Vagococcus lutrae LBD1
4 reactions and 3 genes.
The model file names no subsystems; reactions are grouped by the subsystem or pathway that their identifiers have in BiGG, VMH, KEGG or MetaCyc, so a group may be only a fragment of its pathway.

1. DCMP deaminase (DCMPDA), EC 3.5.4.12
   DCMP + H+ + H2O ⇌ DUMP + Ammonium  (cytosol)
   Genes: WP_038100853.1

2. Pyrimidine-nucleoside phosphorylase (cytosine) (PYNP1), EC 2.4.2.2
   Cytosine + Alpha-D-Ribose 1-phosphate → Cytidine + Phosphate  (cytosol)
   Genes: WP_023606944.1

3. ITP:cytidine 5'-phosphotransferase (ITCY), EC 2.7.1.48
   Cytidine + ITP → CMP + H+ + IDP  (cytosol)
   Genes: udk

4. Uridine kinase (ITP:Uridine) (URIK3), EC 2.7.1.48
   ITP + Uridine → H+ + IDP + UMP  (cytosol)
   Genes: udk

Genes: WP_038100853.1, udk, WP_023606944.1